Organism: Streptomyces silvensis. Proteins placed by automatic annotation (unreviewed entries).

Sub-pathway: alpha-ribazole from 5,6-dimethylbenzimidazole
Step 1 of 2: nicotinate-nucleotide--dimethylbenzimidazole phosphoribosyltransferase (EC 2.4.2.21). Genes: cobT (AT728_02350, A0A0W7WUP5), AT728_29845 (A0A0W7WXQ7)
  5,6-dimethylbenzimidazole + nicotinate beta-D-ribonucleotide = alpha-ribazole 5'-phosphate + nicotinate + H(+) [RHEA:11196]

Pathway: alpha-ribazole biosynthesis (nucleoside biosynthesis) in Streptomyces silvensis.
